Steroid biosynthesis in Balaeniceps rex

Class: Lipid metabolism. Proteins placed by automatic annotation (unreviewed entries).

Other members. Genes: Cyp17a1 (BALREX_R06245, A0A7L2U124)
